Lipids in Endozoicomonas atrinae WP70
Subsystem of EMBL GEMs Endozoicomonas atrinae WP70, a genome-scale metabolic model of Endozoicomonas atrinae WP70. It holds 5 reactions and 3 genes.
The model file names no subsystems; reactions are grouped by the subsystem or pathway that their identifiers have in BiGG, VMH, KEGG or MetaCyc, so a group may be only a fragment of its pathway.

reaction | equation | compartment | EC | gene rule | PMID
Acetyl CoA C acyltransferase  decanoyl CoA | Acetyl-CoA + Decanoyl CoA ⇌ 3-Oxododecanoyl-CoA + CoA | cytosol | 2.3.1.16 | WP_066014831.1 | -
Acetyl CoA C acyltransferase  dodecanoyl CoA | Acetyl-CoA + Dodecanoyl CoA n C120CoA ⇌ 3-Oxotetradecanoyl-CoA + CoA | cytosol | - | WP_066014831.1 | -
Acyl CoA dehydrogenase  2 methylbutnoyl CoA | O2 + 2 2-Methylbutanoyl-CoA → 2 H2O + 2 Trans-2-Methylbut-2-enoyl-CoA | cytosol | 1.3.99.2 | WP_066014739.1 or WP_066018468.1 | -
Acyl CoA dehydrogenase  decanoyl CoA | NAD+ + Decanoyl CoA ⇌ Trans-Dec-2-enoyl-CoA + H+ + NADH | cytosol | 1.1.1, 1.3.99.3 | WP_066014739.1 | -
Acyl CoA dehydrogenase  dodecanoyl CoA | NAD+ + Dodecanoyl CoA n C120CoA ⇌ H+ + NADH + Trans Dodec 2 enoyl CoA | cytosol | - | WP_066014739.1 | -